EMBL GEMs Marinobacterium rhizophilum DSM 18822: Valine, leucine, and isoleucine metabolism
Organism: Marinobacterium rhizophilum DSM 18822
20 reactions and 19 genes.
The model file names no subsystems; reactions are grouped by the subsystem or pathway that their identifiers have in BiGG, VMH, KEGG or MetaCyc, so a group may be only a fragment of its pathway.

1. 3-hydroxyisobutyryl-CoA hydrolase, EC 3.1.2.4
   H2O + (S)-3-Hydroxyisobutyryl-CoA => CoA + H+ + 3-Hydroxy-2-methylpropanoate  (cytosol)

2. 3-hydroxyisobutyrate dehydrogenase, EC 1.1.1.35
   NAD+ + 3-Hydroxy-2-methylpropanoate => H+ + NADH + (S)-Methylmalonate semialdehyde  (cytosol)
   Genes: WP_020679969.1 or WP_020681437.1

3. Acetolactate synthase, EC 2.2.1.6
   H+ + 2 Pyruvate => (S)-2-Acetolactate + CO2  (cytosol)
   Genes: WP_020679436.1 and WP_026291398.1

4. Ketol-acid reductoisomerase (2,3-dihydroxy-3-methylbutanoate), EC 1.1.1.86
   (R)-2,3-Dihydroxy-3-methylbutanoate + NADP+ <=> (S)-2-Acetolactate + H+ + NADPH  (cytosol)
   Genes: WP_020680820.1

5. Acyl CoA dehydrogenase  isobutyryl CoA, EC 1.3.99.2
   O2 + 2 Isobutyryl-CoA => 2 H2O + 2 2-Methylprop-2-enoyl-CoA  (cytosol)
   Genes: WP_020679972.1

6. Dihydroxy-acid dehydratase (2,3-dihydroxy-3-methylbutanoate), EC 4.2.1.9
   (R)-2,3-Dihydroxy-3-methylbutanoate => 3-Methyl-2-oxobutanoate + H2O  (cytosol)
   Genes: WP_020679353.1 or WP_020680171.1 or WP_020681172.1 or WP_020681320.1

7. 2-isopropylmalate synthase, EC 2.3.3.13
   3-Methyl-2-oxobutanoate + Acetyl-CoA + H2O => 3-Carboxy-3-hydroxy-4-methylpentanoate + CoA + H+  (cytosol)
   Genes: WP_020682025.1 or WP_020682849.1

8. 2-isopropylmalate hydratase, EC 4.2.1.33
   2-Isopropylmaleate + H2O <=> 3-Carboxy-3-hydroxy-4-methylpentanoate  (cytosol)
   Genes: WP_020680388.1 and WP_020680389.1

9. Valine dehydrogenase, EC 1.4.1.23, 1.4.1.9
   H2O + NAD+ + L-Valine <=> 3-Methyl-2-oxobutanoate + H+ + NADH + Ammonium  (cytosol)
   Genes: WP_020681147.1

10. Valine transaminase, EC 2.6.1.6
   2-Oxoglutarate + L-Valine <=> 3-Methyl-2-oxobutanoate + L-Glutamate  (cytosol)
   Genes: WP_020679342.1

11. Isoleucine transaminase, EC 2.6.1.42
   2-Oxoglutarate + L-Isoleucine <=> (S)-3-Methyl-2-oxopentanoate + L-Glutamate  (cytosol)
   Genes: WP_020679342.1

12. Leucine transaminase, EC 2.6.1.67
   2-Oxoglutarate + L-Leucine <=> 4-Methyl-2-oxopentanoate + L-Glutamate  (cytosol)
   Genes: WP_020679342.1

13. L leucine dehydrogenase, EC 1.4.1.9
   H2O + L-Leucine + NAD+ <=> 4-Methyl-2-oxopentanoate + H+ + NADH + Ammonium  (cytosol)
   Genes: WP_020681147.1

14. 3-isopropylmalate dehydrogenase, EC 1.1.1.85
   3-Carboxy-2-hydroxy-4-methylpentanoate + NAD+ => 3-Carboxy-4-methyl-2-oxopentanoate + H+ + NADH  (cytosol)
   Genes: WP_020680390.1

15. 2-Oxo-4-methyl-3-carboxypentanoate decarboxylation, EC 1.1.1.85
   3-Carboxy-4-methyl-2-oxopentanoate + H+ => 4-Methyl-2-oxopentanoate + CO2  (cytosol)
   Genes: none (spontaneous)

16. 3-isopropylmalate dehydratase, EC 4.2.1.33
   3-Carboxy-2-hydroxy-4-methylpentanoate <=> 2-Isopropylmaleate + H2O  (cytosol)
   Genes: WP_020680388.1 and WP_020680389.1

17. L-threonine deaminase, EC 4.3.1.19
   L-Threonine => 2-Oxobutanoate + Ammonium  (cytosol)
   Genes: WP_020682389.1 or WP_020682413.1

18. 2-aceto-2-hydroxybutanoate synthase, EC 2.2.1.6
   2-Oxobutanoate + H+ + Pyruvate => (S)-2-Aceto-2-hydroxybutanoate + CO2  (cytosol)
   Genes: WP_020679436.1 and WP_026291398.1

19. Ketol-acid reductoisomerase (2-Acetolactate), EC 1.1.1.86
   (S)-2-Aceto-2-hydroxybutanoate + H+ + NADPH <=> (R)-2,3-Dihydroxy-3-methylpentanoate + NADP+  (cytosol)
   Genes: WP_020680820.1

20. Dihydroxy-acid dehydratase (2,3-dihydroxy-3-methylpentanoate), EC 4.2.1.9
   (R)-2,3-Dihydroxy-3-methylpentanoate => (S)-3-Methyl-2-oxopentanoate + H2O  (cytosol)
   Genes: WP_020679353.1 or WP_020680171.1 or WP_020681172.1 or WP_020681320.1